Organism: Lactobacillus pasteurii DSM 23907 = CRBIP 24.76. Proteins placed by automatic annotation (unreviewed entries).

Member: pyruvate, water dikinase (EC 2.7.9.2). Genes: BN53_02080 (I7LAP4)
  pyruvate + ATP + H2O = phosphoenolpyruvate + AMP + phosphate + 2 H(+) [RHEA:11364]
Member: glucose-6-phosphate isomerase (EC 5.3.1.9). Genes: pgi (BN53_07115, I7J0Q3)
  alpha-D-glucose 6-phosphate = beta-D-fructose 6-phosphate [RHEA:11816]
Member: triose-phosphate isomerase (EC 5.3.1.1). Genes: tpiA (BN53_07350, I7KM83)
  D-glyceraldehyde 3-phosphate = dihydroxyacetone phosphate [RHEA:18585]
Member: phosphoenolpyruvate carboxykinase (ATP) (EC 4.1.1.49). Genes: BN53_09745 (I7LA91)
  oxaloacetate + ATP = phosphoenolpyruvate + ADP + CO2 [RHEA:18617]

Pathway: gluconeogenesis (carbohydrate biosynthesis) in Lactobacillus pasteurii DSM 23907 = CRBIP 24.76.
